Organism: Domibacillus aminovorans. Proteins placed by automatic annotation (unreviewed entries).

Sub-pathway: 2-hydroxy-3-oxobutyl phosphate from D-ribulose 5-phosphate
Step 1 of 1: 3,4-dihydroxy-2-butanone-4-phosphate synthase (EC 4.1.99.12); GTP cyclohydrolase II (EC 3.5.4.25). Genes: ribBA (AWH49_15325, A0A177L569)
  D-ribulose 5-phosphate = (2S)-2-hydroxy-3-oxobutyl phosphate + formate + H(+) [RHEA:18457]
  GTP + 4 H2O = 2,5-diamino-6-hydroxy-4-(5-phosphoribosylamino)-pyrimidine + formate + 2 phosphate + 3 H(+) [RHEA:23704]

Sub-pathway: 5-amino-6-(D-ribitylamino)uracil from GTP
Step 2 of 4: diaminohydroxyphosphoribosylaminopyrimidine deaminase (EC 3.5.4.26); 5-amino-6-(5-phosphoribosylamino)uracil reductase (EC 1.1.1.193). Genes: AWH49_15335 (A0A177L562)
  2,5-diamino-6-hydroxy-4-(5-phosphoribosylamino)-pyrimidine + H2O + H(+) = 5-amino-6-(5-phospho-D-ribosylamino)uracil + NH4(+) [RHEA:21868]
  5-amino-6-(5-phospho-D-ribitylamino)uracil + NADP(+) = 5-amino-6-(5-phospho-D-ribosylamino)uracil + NADPH + H(+) [RHEA:17845]

Sub-pathway: riboflavin from 2-hydroxy-3-oxobutyl phosphate and 5-amino-6-(D-ribitylamino)uracil
Step 1 of 2: 6,7-dimethyl-8-ribityllumazine synthase (EC 2.5.1.78). Genes: ribH (AWH49_15320, A0A177L649)
  (2S)-2-hydroxy-3-oxobutyl phosphate + 5-amino-6-(D-ribitylamino)uracil = 6,7-dimethyl-8-(1-D-ribityl)lumazine + phosphate + 2 H2O + H(+) [RHEA:26152]

Pathway: riboflavin biosynthesis (cofactor biosynthesis) in Domibacillus aminovorans.
